A KEGG organism pathway
Organism: Erwinia tasmaniensis (Prokaryotes > Bacteria > Enterobacteria > Erwinia)
Derived from the reference map by orthology, which does not show that the pathway is active here.

Genes:
- rpoB (ETA_01550): DNA-directed RNA polymerase beta chain [K03043; EC 2.7.7.6]
- rpoC (ETA_01560): DNA-directed RNA polymerase beta' chain [K03046; EC 2.7.7.6]
- rpoA (ETA_31380): DNA-directed RNA polymerase alpha chain [K03040; EC 2.7.7.6]
- rpoZ (ETA_00420): DNA-directed RNA polymerase omega chain [K03060; EC 2.7.7.6]

Name of this pathway: RNA polymerase - Erwinia tasmaniensis
KEGG pathway eta03020
Class: Genetic Information Processing > Transcription
